Organism: Litorilituus lipolyticus. Proteins placed by automatic annotation (unreviewed entries).

Sub-pathway: (S)-tetrahydrodipicolinate from L-aspartate
Step 1 of 4: aspartate kinase (EC 2.7.2.4). Genes: lysC (EPA86_07860, A0A502L075)
  L-aspartate + ATP = 4-phospho-L-aspartate + ADP [RHEA:23776]
Step 1 of 4: aspartate kinase (EC 2.7.2.4); homoserine dehydrogenase (EC 1.1.1.3). Genes: EPA86_09440 (A0A502KVB4), EPA86_10400 (A0A502KYG3)
  L-aspartate + ATP = 4-phospho-L-aspartate + ADP [RHEA:23776]
  L-homoserine + NAD(+) = L-aspartate 4-semialdehyde + NADH + H(+) [RHEA:15757]
  L-homoserine + NADP(+) = L-aspartate 4-semialdehyde + NADPH + H(+) [RHEA:15761]
Step 2 of 4: aspartate-semialdehyde dehydrogenase (EC 1.2.1.11). Genes: asd (EPA86_00285, A0A502L5Q4)
  L-aspartate 4-semialdehyde + phosphate + NADP(+) = 4-phospho-L-aspartate + NADPH + H(+) [RHEA:24284]
Step 3 of 4: 4-hydroxy-tetrahydrodipicolinate synthase (EC 4.3.3.7). Genes: EPA86_17815 (A0A502KPX5), dapA (EPA86_06005, A0A502L8P8)
  L-aspartate 4-semialdehyde + pyruvate = (2S,4S)-4-hydroxy-2,3,4,5-tetrahydrodipicolinate + H2O + H(+) [RHEA:34171]
Step 4 of 4: 4-hydroxy-tetrahydrodipicolinate reductase (EC 1.17.1.8). Genes: dapB (EPA86_11070, A0A502KSR9)
  (S)-2,3,4,5-tetrahydrodipicolinate + NAD(+) + H2O = (2S,4S)-4-hydroxy-2,3,4,5-tetrahydrodipicolinate + NADH + H(+) [RHEA:35323]
  (S)-2,3,4,5-tetrahydrodipicolinate + NADP(+) + H2O = (2S,4S)-4-hydroxy-2,3,4,5-tetrahydrodipicolinate + NADPH + H(+) [RHEA:35331]

Sub-pathway: LL-2,6-diaminopimelate from (S)-tetrahydrodipicolinate (succinylase route)
Step 1 of 3: 2,3,4,5-tetrahydropyridine-2,6-dicarboxylate N-succinyltransferase (EC 2.3.1.117). Genes: dapD (EPA86_11995, A0A502L060)
  (S)-2,3,4,5-tetrahydrodipicolinate + succinyl-CoA + H2O = (S)-2-succinylamino-6-oxoheptanedioate + CoA [RHEA:17325]
Step 3 of 3: succinyl-diaminopimelate desuccinylase (EC 3.5.1.18). Genes: dapE (EPA86_06715, A0A502L1T8)
  N-succinyl-(2S,6S)-2,6-diaminopimelate + H2O = (2S,6S)-2,6-diaminopimelate + succinate [RHEA:22608]

Sub-pathway: DL-2,6-diaminopimelate from LL-2,6-diaminopimelate
Step 1 of 1: diaminopimelate epimerase (EC 5.1.1.7). Genes: dapF (EPA86_08855, A0A502KVP9)
  (2S,6S)-2,6-diaminopimelate = meso-2,6-diaminopimelate [RHEA:15393]

Sub-pathway: L-lysine from DL-2,6-diaminopimelate
Step 1 of 1: diaminopimelate decarboxylase (EC 4.1.1.20). Genes: lysA (EPA86_02780, A0A502L2C0)
  meso-2,6-diaminopimelate + H(+) = L-lysine + CO2 [RHEA:15101]

Pathway: L-lysine biosynthesis via DAP pathway (amino-acid biosynthesis) in Litorilituus lipolyticus.
